Organism: Catenovulum agarivorans DS-2. Proteins placed by automatic annotation (unreviewed entries).

Sub-pathway: FAD from FMN
Step 1 of 1: FAD synthase (EC 2.7.7.2); riboflavin kinase (EC 2.7.1.26). Genes: DS2_14549 (W7QJ83)
  FMN + ATP + H(+) = FAD + diphosphate [RHEA:17237]
  riboflavin + ATP = FMN + ADP + H(+) [RHEA:14357]

Pathway: FAD biosynthesis (cofactor biosynthesis) in Catenovulum agarivorans DS-2.
